CTP biosynthesis via de novo pathway in Desulfovibrio litoralis DSM 11393

Class: Pyrimidine metabolism. Proteins placed by automatic annotation (unreviewed entries).

Sub-pathway: UDP from UMP (UMPK route)
Step 1 of 1: UMP kinase (EC 2.7.4.22). Genes: pyrH (SAMN02745728_00744, A0A1M7SBZ1)
  UMP + ATP = UDP + ADP [RHEA:24400]

Sub-pathway: CTP from UDP
Step 2 of 2: CTP synthase (glutamine hydrolyzing) (EC 6.3.4.2). Genes: pyrG (SAMN02745728_00141, A0A1M7RTA8)
  UTP + L-glutamine + ATP + H2O = CTP + L-glutamate + ADP + phosphate + 2 H(+) [RHEA:26426]
  UTP + NH4(+) + ATP = CTP + ADP + phosphate + 2 H(+) [RHEA:16597]
  L-glutamine + H2O = L-glutamate + NH4(+) [RHEA:15889]
